Spliceosome - Dictyostelium discoideum (cellular slime mold)
KEGG pathway ddi03040
Organism: Dictyostelium discoideum (cellular slime mold) (Eukaryotes > Protists > Amoebozoa > Dictyostelia)
Genes are placed on KEGG's reference pathway by orthology. The organism may not use every step.
Class: Genetic Information Processing > Transcription

After transcription, eukaryotic mRNA precursors contain protein-coding exons and noncoding introns. In the following splicing, introns are excised and exons are joined by a macromolecular complex, the spliceosome. The standard spliceosome is made up of five small nuclear ribonucleoproteins (snRNPs), U1, U2, U4, U5, and U6 snRNPs, and several spliceosome-associated proteins (SAPs). Spliceosomes are not a simple stable complex, but a dynamic family of particles that assemble on the mRNA precursor and help fold it into a conformation that allows transesterification to proceed. Various spliceosome forms (e.g. A-, B- and C-complexes) have been identified.

Genes:
  helB1 (DDB_G0275443): DEAD/DEAH box helicase [K12811; EC 5.6.2.7]
  uap56 (DDB_G0269932): ATP-dependent RNA helicase [K12812; EC 5.6.2.7]
  dhx16 (DDB_G0285937): DEAD/DEAH box helicase [K12813; EC 5.6.2.6]
  helD (DDB_G0285843): DEAD/DEAH box helicase [K12815; EC 5.6.2.6]
  cdc40 (DDB_G0289501): WD40 repeat-containing protein [K12816]
  prp18 (DDB_G0274555): hypothetical protein [K12817]
  dhx8 (DDB_G0291183): DEAD/DEAH box helicase [K12818; EC 5.6.2.6]
  dhx33 (DDB_G0270110): DEAD/DEAH box helicase [K12818; EC 5.6.2.6]
  slu7 (DDB_G0281901): hypothetical protein [K12819]
  dhx15 (DDB_G0285213): DEAD/DEAH box helicase [K12820; EC 5.6.2.6]
  snrpb (DDB_G0272320): LSM domain-containing protein [K11086]
  snrpD1 (DDB_G0278027): LSM domain-containing protein [K11087]
  snrpD2 (DDB_G0285395): LSM domain-containing protein [K11096]
  snrpD3 (DDB_G0273003): LSM domain-containing protein [K11088]
  snrpE (DDB_G0302414): small nuclear ribonucleoprotein E [K11097]
  snrpF (DDB_G0278821): LSM domain-containing protein [K11098]
  snrpG (DDB_G0282863): LSM domain-containing protein [K11099]
  snrp70 (DDB_G0268004): U1 small nuclear ribonucleoprotein 70 kDa protein [K11093]
  snrpC (DDB_G0278335): C2H2-type zinc finger-containing protein [K11095]
  prp40 (DDB_G0283543): FF domain-containing protein [K12821]
  ddx17 (DDB_G0293168): DEAD/DEAH box helicase [K12823; EC 5.6.2.7]
  DDB_G0281925: DEAD/DEAH box helicase [K12823; EC 5.6.2.7]
  ddx5 (DDB_G0293036): DEAD/DEAH box helicase [K12823; EC 5.6.2.7]
  DDB_G0293064: hypothetical protein [K12823; EC 5.6.2.7]
  snrpA1 (DDB_G0284101): U2 small nuclear ribonucleoprotein A' [K11092]
  snrpB2 (DDB_G0288391): U2 small nuclear ribonucleoprotein [K11094]
  sf3a1 (DDB_G0272676): SWAP/Surp domain-containing protein [K12825]
  sf3a2 (DDB_G0293876): U1-type zinc finger-containing protein [K12826]
  sf3a3 (DDB_G0270020): C2H2-type zinc finger-containing protein [K12827]
  sf3b1 (DDB_G0275957): HEAT repeat-containing protein [K12828]
  sf3b2 (DDB_G0284555): PSP proline-rich domain-containing protein [K12829]
  sf3b3 (DDB_G0282569): CPSF domain-containing protein [K12830]
  sf3b4 (DDB_G0267714): RNA recognition motif-containing protein RRM [K12831]
  sf3b5 (DDB_G0271312): splicing factor 3B subunit 10 family protein [K12832]
  DDB_G0286297: RNA recognition motif-containing protein RRM [K12833]
  phf5a (DDB_G0284403): PHD finger-like domain-containing protein 5A [K12834]
  ddx42 (DDB_G0288501): DEAD/DEAH box helicase [K12835; EC 5.6.2.7]
  u2af1 (DDB_G0285077): CCHC-type zinc finger-containing protein [K12836]
  u2af2 (DDB_G0286395): RNA recognition motif-containing protein RRM [K12837]
  DDB_G0293636: hypothetical protein [K12839]
  lsm2 (DDB_G0281779): LSM domain-containing protein [K12621]
  lsm3 (DDB_G0277107): LSM domain-containing protein [K12622]
  lsm4 (DDB_G0287053): LSM domain-containing protein [K12623]
  lsm5 (DDB_G0268716): LSM domain-containing protein [K12624]
  lsm6 (DDB_G0275719): LSM domain-containing protein [K12625]
  lsm7 (DDB_G0289499): LSM domain-containing protein [K12626]
  lsm8 (DDB_G0288479): LSM domain-containing protein [K12627]
  prpf3 (DDB_G0274213): U4/U6 small nuclear ribonucleoprotein [K12843]
  prpf4 (DDB_G0287635): U4/U6 small nuclear ribonucleoprotein [K12662]
  ppiH (DDB_G0274281): U4/U6 small nuclear ribonucleoprotein [K09567; EC 5.2.1.8]
  prpf31 (DDB_G0289595): pre-mRNA processing factor 31 [K12844]
  nhp2l1 (DDB_G0282243): U4/U6 small nuclear ribonucleoprotein [K12845]
  usp39 (DDB_G0278929): SAP DNA-binding domain-containing protein [K12847]
  DDB_G0281621: SART-1 family protein [K11984]
  prpf38a (DDB_G0274361): pre-mRNA processing factor 38 [K12849]
  prpf38b (DDB_G0288401): pre-mRNA processing factor 38 [K12850]
  eftud2 (DDB_G0283359): U5 small nuclear ribonucleoprotein subunit [K12852]
  ascc3l (DDB_G0270042): DEAD/DEAH box helicase [K12854; EC 5.6.2.6]
  prpf6 (DDB_G0272374): PRP1 splicing factor domain-containing protein [K12855]
  prpf8 (DDB_G0274229): Mov34/MPN/PAD-1 domain-containing protein [K12856]
  wdr57 (DDB_G0271788): WD40 repeat-containing protein [K12857]
  helB2 (DDB_G0277857): DEAD/DEAH box helicase [K12858; EC 5.6.2.7]
  txnl4a (DDB_G0275407): DIM1-like protein [K12859]
  prp19 (DDB_G0276803): WD40 repeat-containing protein [K10599; EC 2.3.2.27]
  cdc5l (DDB_G0279311): myb domain-containing protein [K12860]
  spf27 (DDB_G0282763): spliceosome-associated protein [K12861]
  plrg1 (DDB_G0279507): WD40 repeat-containing protein [K12862]
  cwc15-2 (DDB_G0273631): hypothetical protein [K12863]
  cwc15-1 (DDB_G0273383): hypothetical protein [K12863]
  ctnnbl1 (DDB_G0292778): armadillo-like helical domain-containing protein [K12864]
  hspE-2 (DDB_G0273623): heat shock cognate protein Hsc70-2 [K03283]
  DDB_G0293678: hypothetical protein [K03283]
  hspB (DDB_G0269144): heat shock cognate protein Hsc70-1 [K03283]
  DDB_G0293674: hypothetical protein [K03283]
  DDB_G0285709: heat shock protein Hsp70 family protein [K03283]
  hspE-1 (DDB_G0273249): heat shock cognate protein Hsc70-2 [K03283]
  snwA (DDB_G0269188): SKIP/SNW domain-containing protein [K06063]
  xab2 (DDB_G0277977): TPR-like helical domain-containing protein [K12867]
  syf2 (DDB_G0284573): hypothetical protein [K12868]
  DDB_G0278819: HAT repeat-containing protein [K12869]
  isy1 (DDB_G0285521): ISY1-like protein [K12870]
  cypE (DDB_G0269216): cyclophilin-type peptidylprolyl cis-trans isomerase [K12733; EC 5.2.1.8]
  DDB_G0288291: hypothetical protein [K09564; EC 5.2.1.8]
  DDB_G0290649: CCCH-type zinc finger-containing protein [K12872]
  bud31 (DDB_G0270360): hypothetical protein [K12873]
  aqr (DDB_G0274797): hypothetical protein [K12874]
  DDB_G0286261: RNA recognition motif-containing protein RRM [K12875]
  tifA (DDB_G0269192): DEAD/DEAH box helicase domain-containing protein [K13025; EC 5.6.2.7]
  rbm8A (DDB_G0286007): RNA recognition motif-containing protein RRM [K12876]
  magoh (DDB_G0270866): mago nashi protein [K12877]
  thoc1 (DDB_G0275717): hypothetical protein [K12878]
  thoc2 (DDB_G0291063): hypothetical protein [K12879]
  DDB_G0276031: WD40 repeat-containing protein [K12880]
  DDB_G0285361: RNA recognition motif-containing protein RRM [K12881]
  ncbp1 (DDB_G0269814): initiation factor eIF-4 gamma middle domain-containing protein [K12882]
  ncbp2 (DDB_G0287197): RNA recognition motif-containing protein RRM [K12883]
  tra2 (DDB_G0278349): RNA recognition motif-containing protein RRM [K12897]
